Regulon: AALP_AA8G474400 targets
Species: Arabis alpina
Database: PlantRegMap
Method: promoter motif matches that lie in conserved elements or pass the FunTFBS conservation filter

Targets with a functional binding site (FunTFBS) (21):
AALP_AA1G049800 AALP_AA1G221500 AALP_AA2G000400 AALP_AA3G020700 AALP_AA3G036600 AALP_AA3G046800 AALP_AA3G191400 AALP_AA3G204500 AALP_AA3G307800 AALP_AA4G132800 AALP_AA4G251700 AALP_AA5G001300 AALP_AA5G009100 AALP_AA5G137200 AALP_AA6G124800 AALP_AA6G240400 AALP_AA7G168300 AALP_AA7G249300 AALP_AA8G044100 AALP_AA8G136600 AALP_AA8G394400

Targets with a motif in a conserved element (150):
AALP_AA8G178100, AALP_AA5G091700, AALP_AA8G237000, AALP_AA8G365500, AALP_AA2G160600, AALP_AA8G241500, AALP_AA3G092000, AALP_AA8G114500, AALP_AA4G094200, AALP_AA7G215200, AALP_AA1G141300, AALP_AA2G121200, AALP_AA8G099400, AALP_AAs65934U000400, AALP_AA2G055200, AALP_AA3G197700, AALP_AA8G109500, AALP_AA2G090700, AALP_AA2G194200, AALP_AA7G118800, TOP6A, AALP_AA2G182500, AALP_AAs39140U000400, AALP_AA6G286000, AALP_AA4G113800,
AALP_AA8G392700, AALP_AA8G437700, AALP_AA1G223700, AALP_AA6G300700, AALP_AA7G118900, AALP_AAs74153U000300, AALP_AA8G012300, AALP_AA3G185400, AALP_AA5G240000, AALP_AA6G351500, AALP_AA4G137000, AALP_AA4G128600, AALP_AA7G162000, AALP_AA7G188600, AALP_AAs39140U000300, AALP_AA1G113200, AALP_AA1G267100, AALP_AA1G031600, AALP_AA8G053000, AALP_AA5G143200, AALP_AA3G262100, AALP_AA1G113300, AALP_AA4G124300, AALP_AA7G147900, AALP_AA8G202800,
AALP_AA1G036300, AALP_AA8G421300, AALP_AA6G084200, AALP_AA1G228200, AALP_AA5G015400, AALP_AA2G231000, AALP_AA6G094500, AALP_AA6G074300, AALP_AA2G047000, AALP_AAs74153U000100, AALP_AA1G276400, AALP_AA6G017500, AALP_AA6G074400, AALP_AA5G117500, AALP_AAs39140U000500, AALP_AA6G034700, AALP_AA2G135700, AALP_AA2G226200, AALP_AA1G320200, AALP_AA7G059100, AALP_AAs40498U000600, AALP_AA4G205200, AALP_AA4G189800, AALP_AA8G102400, AALP_AA8G263100,
AALP_AA2G135600, AALP_AA3G100000, AALP_AA1G186200, AALP_AA8G174300, AALP_AA8G233600, AALP_AA8G077100, AALP_AA6G266600, AALP_AA6G255600, AALP_AA6G082000, AALP_AA8G332700, AALP_AA5G161200, AALP_AA8G127600, AALP_AA1G165700, AALP_AA1G063800, AALP_AA2G001000, AALP_AA4G161200, AALP_AA5G194600, AALP_AA5G146600, AALP_AA8G475500, AALP_AA2G076500, AALP_AA3G157400, AALP_AA3G130600, AALP_AA8G172800, AALP_AA8G202900, AALP_AA3G213100,
AALP_AA6G172700, AALP_AAs42083U000100, AALP_AA2G155400, AALP_AA6G288000, AALP_AA3G102800, AALP_AA3G129100, AALP_AA2G047700, AALP_AA3G072800, AALP_AA8G006300, AALP_AA6G003500, AALP_AA4G194500, AALP_AA7G190200, AALP_AA8G363800, AALP_AA4G054300, AALP_AA1G307300, AALP_AA3G346300, AALP_AA4G157600, AALP_AA8G493300, AALP_AA5G025000, AALP_AAs65934U000800, AALP_AA7G185900, AALP_AA7G242700, AALP_AA7G147000, AALP_AA4G126100, AALP_AA6G106800,
AALP_AA2G194100, AALP_AA8G507100, AALP_AA3G294200, AALP_AA4G228900, AALP_AA5G223700, AALP_AA1G303400, AALP_AA2G191600, AALP_AA1G288100, AALP_AA5G179800, AALP_AA8G445000, AALP_AA4G194800, AALP_AA3G269100, AALP_AA8G230600, AALP_AA3G169300, AALP_AA6G055900, AALP_AA8G155100, AALP_AA2G155500, AALP_AA8G043400, AALP_AA1G039300, AALP_AAs41313U000200, AALP_AA8G496000, AALP_AA1G173700, AALP_AA8G487000, AALP_AA3G372400, AALP_AA3G377000
